1,6-anhydro-N-acetylmuramate degradation in Prauserella muralis

Class: Amino-sugar metabolism. Proteins placed by automatic annotation (unreviewed entries).

Member: anhydro-N-acetylmuramic acid kinase (EC 2.7.1.170). Genes: anmK (BAY60_11520, A0A2V4AYY0)
  1,6-anhydro-N-acetyl-beta-muramate + ATP + H2O = N-acetyl-D-muramate 6-phosphate + ADP + H(+) [RHEA:24952]
